Organism: Andreesenia angusta. Proteins placed by automatic annotation (unreviewed entries).

Sub-pathway: 2-amino-4-hydroxy-6-hydroxymethyl-7,8-dihydropteridine diphosphate from 7,8-dihydroneopterin triphosphate
Step 3 of 4: dihydroneopterin aldolase (EC 4.1.2.25). Genes: folB (EUAN_15370, A0A1S1V8M2)
  7,8-dihydroneopterin = 6-hydroxymethyl-7,8-dihydropterin + glycolaldehyde [RHEA:10540]
Step 4 of 4: 2-amino-4-hydroxy-6-hydroxymethyldihydropteridine diphosphokinase (EC 2.7.6.3). Genes: folK (EUAN_15360, A0A1S1V658)
  6-hydroxymethyl-7,8-dihydropterin + ATP = (7,8-dihydropterin-6-yl)methyl diphosphate + AMP + H(+) [RHEA:11412]

Sub-pathway: 7,8-dihydrofolate from 2-amino-4-hydroxy-6-hydroxymethyl-7,8-dihydropteridine diphosphate and 4-aminobenzoate
Step 1 of 2: dihydropteroate synthase (EC 2.5.1.15). Genes: folP (EUAN_15380, A0A1S1V6R0)
  (7,8-dihydropterin-6-yl)methyl diphosphate + 4-aminobenzoate = 7,8-dihydropteroate + diphosphate [RHEA:19949]

Sub-pathway: 5,6,7,8-tetrahydrofolate from 7,8-dihydrofolate
Step 1 of 1: dihydrofolate reductase (EC 1.5.1.3). Genes: dfrA (EUAN_06170, A0A1S1V8A5)
  (6S)-5,6,7,8-tetrahydrofolate + NADP(+) = 7,8-dihydrofolate + NADPH + H(+) [RHEA:15009]

Pathway: tetrahydrofolate biosynthesis (cofactor biosynthesis) in Andreesenia angusta.
